Organism: Fragaria vesca
Source: MapMan bin assignment (PLAZA 5.0)

Genes assigned to this bin (1):
- FvH4_6g50560

MapMan bin: Chromatin organisation > nucleosome remodeling > SWR1 chromatin remodeling complex > methylation reader component MBD9
Identifier: 12.4.4.6
Parent bin: Chromatin organisation > nucleosome remodeling > SWR1 chromatin remodeling complex
